Path2Models BMID000000140699: Reactions with no subsystem (part 2 of 6)
Organism: Micromonospora sp. (strain L5)
809 reactions and 750 genes.

118. MNXR61637_i, EC 3.1.11.6
   H2O + single-stranded DNA <-> a single-stranded oligodeoxyribonucleotide + a nucleoside monophosphate  (intracellular)
   Genes: MetaCyc_GHVN_1132_MONOMER or MetaCyc_GHVN_1133_MONOMER

119. MNXR61655_i, EC 3.1.26.4
   H2O + a RNA-DNA hybrid <-> DNA + a nucleoside monophosphate  (intracellular)
   Genes: MetaCyc_GHVN_1667_MONOMER or MetaCyc_GHVN_5169_MONOMER

120. MNXR62054_i, EC 3.6.1.9
   H2O + a dinucleotide (nucleic acid) <-> 2 H(+) + 2 a nucleoside monophosphate  (intracellular)
   Genes: MetaCyc_GHVN_3571_MONOMER or MetaCyc_GHVN_3867_MONOMER

121. MNXR36848_i, EC 3.1.13.1
   a nucleoside monophosphate <-> RNase II degradation substrate mRNA  (intracellular)
   Genes: MetaCyc_GHVN_1182_MONOMER or MetaCyc_GHVN_3717_MONOMER

122. MNXR38004_i, EC 3.1.13.1
   a nucleoside monophosphate <-> mutated tRNA  (intracellular)
   Genes: MetaCyc_GHVN_3717_MONOMER

123. MNXR37998_i, EC 3.1.13.1
   a tRNA precursor with a 5' extension and a long 3' trailer <-> a tRNA precursor with a 5' extension and a short 3' extension + a nucleoside monophosphate  (intracellular)
   Genes: MetaCyc_GHVN_1182_MONOMER or MetaCyc_GHVN_3717_MONOMER

124. MNXR37999_i, EC 2.7.7.56
   ribonucleoside diphosphate + a tRNA precursor with a 5' extension <-> a tRNA precursor with a 5' extension and a short 3' extension + phosphate  (intracellular)
   Genes: MetaCyc_GHVN_1443_MONOMER

125. MNXR38001_i, EC 3.1.13.5
   a tRNA precursor with a 5' extension and a short 3' extension <-> a tRNA precursor with a 5' extension + a nucleoside monophosphate  (intracellular)

126. MNXR37944_i, EC 3.1.13.1
   a tRNA precursor with a 5' extension and a long 3' trailer <-> a tRNA precursor with a 5' extension + a nucleoside monophosphate  (intracellular)
   Genes: MetaCyc_GHVN_3717_MONOMER

127. MNXR24308_i, EC 3.1.26.5
   a tRNA precursor with a 5' extension <-> a single-stranded RNA + an uncharged tRNA  (intracellular)
   Genes: MetaCyc_GHVN_1182_MONOMER

128. MNXR19663_i, EC 3.1.26.3
   RNase III mRNA processing substrate <-> RNase III processing product mRNA + 2 a single-stranded RNA  (intracellular)
   Genes: MetaCyc_GHVN_1182_MONOMER or MetaCyc_GHVN_1633_MONOMER

129. MNXR19661_i, EC 3.1.26.12
   RNase E degradation substrate mRNA <-> a single-stranded RNA  (intracellular)
   Genes: MetaCyc_GHVN_1182_MONOMER

130. MNXR19665_i, EC 3.1.26.5
   a tRNA precursor with a 5' extension and a short 3' extension <-> a single-stranded RNA + a tRNA precursor with a short 3' extension  (intracellular)
   Genes: MetaCyc_GHVN_1182_MONOMER or MetaCyc_GHVN_6326_MONOMER

131. MNXR24321_i, EC 3.1.26.12
   RNase E mRNA processing substrate <-> RNase E processing product mRNA + a single-stranded RNA  (intracellular)
   Genes: MetaCyc_GHVN_1182_MONOMER

132. MNXR24322_i, EC 3.1.26.12
   5S rRNA + 2 a single-stranded RNA <-> 9S rRNA  (intracellular)
   Genes: MetaCyc_GHVN_1182_MONOMER

133. MNXR24323_i, EC 3.1.26.12
   RNase G degradation substrate mRNA <-> 2 a single-stranded RNA  (intracellular)
   Genes: MetaCyc_GHVN_1182_MONOMER

134. MNXR38000_i, EC 2.7.7.56
   ribonucleoside diphosphate + an uncharged tRNA <-> a tRNA precursor with a short 3' extension + phosphate  (intracellular)
   Genes: MetaCyc_GHVN_1443_MONOMER

135. MNXR38002_i, EC 3.1.13.5
   a tRNA precursor with a short 3' extension <-> an uncharged tRNA + a nucleoside monophosphate  (intracellular)

136. MNXR24313_i, EC 3.1.26.12
   a polycistronic tRNA precursor <-> a tRNA precursor with a 5' extension and a short 3' extension + a polycistronic tRNA precursor  (intracellular)
   Genes: MetaCyc_GHVN_1182_MONOMER

137. MNXR24306_i, EC 3.1.26.12
   a polycistronic tRNA precursor <-> a polycistronic tRNA precursor + a tRNA precursor with a 5' extension and a long 3' trailer  (intracellular)
   Genes: MetaCyc_GHVN_1182_MONOMER

138. Deoxynucleoside triphosphate:DNA deoxynucleotidyltransferase (MNXR59141_i), EC 2.7.7.31, 2.7.7.49, 2.7.7.7
   2'-deoxyribonucleoside triphosphate + DNA <-> diphosphate(3-) + DNA  (intracellular)
   Genes: MetaCyc_GHVN_2582_MONOMER or MetaCyc_GHVN_3483_MONOMER or MetaCyc_GHVN_3615_MONOMER or MetaCyc_GHVN_3977_MONOMER or MetaCyc_GHVN_4154_MONOMER or MetaCyc_GHVN_2_MONOMER or MetaCyc_GHVN_2418_MONOMER or MetaCyc_GHVN_3801_MONOMER or MetaCyc_GHVN_3864_MONOMER or MetaCyc_GHVN_3868_MONOMER or MetaCyc_GHVN_5143_MONOMER

139. MNXR36856_i, EC 3.1.21.3
   ATP + DNA <-> ADP + a double stranded DNA with 5'-terminal phosphate + phosphate  (intracellular)
   Genes: MetaCyc_GHVN_6063_MONOMER

140. MNXR36914_i, EC 3.2.2.23
   DNA + 2,6-diamino-5-formamido-4-hydroxypyrimidine <-> a DNA containing ring-opened 7-methylguanine + H2O  (intracellular)
   Genes: MetaCyc_GHVN_1634_MONOMER

141. MNXR61647_i, EC 3.1.21.7
   H2O + DNA <-> a 5'-phospho terminated DNA + a 3'-hydroxy terminated DNA  (intracellular)
   Genes: MetaCyc_GHVN_1256_MONOMER

142. MNXR63935_i, EC 2.5.1.75
   Dimethylallyl diphosphate + polynucleotide <-> diphosphate(3-) + a tRNA containing N6-dimethylallyladenosine  (intracellular)
   Genes: MetaCyc_GHVN_1837_MONOMER

143. MNXR61937_i, EC 6.5.1.1
   diphosphate(3-) + AMP + deoxyribonucleotide <-> deoxyribonucleotide + ATP + (deoxynucleotides)(m)  (intracellular)
   Genes: MetaCyc_GHVN_3375_MONOMER

144. MNXR63196_i, EC 6.3.4.19
   2 H(+) + diphosphate(3-) + AMP + a [tRNAIle2]-2-lysidine34 <-> a [tRNAIle2]-cytidine34 + ATP + L-lysinium(1+)  (intracellular)
   Genes: MetaCyc_GHVN_2645_MONOMER

145. L-Lysine:2-oxoglutarate 6-aminotransferase (MNXR33709_i), EC 2.6.1.36
   2-oxoglutarate + L-lysinium(1+) <-> allysine zwitterion + L-glutamate  (intracellular)

146. MNXR62712_i, EC 2.6.1.-
   H(+) + 2-oxoglutarate + an aminated amine donor <-> L-glutamate + a deaminated amine donor  (intracellular)

147. MNXR62456_i, EC 2.6.1.-
   H(+) + an aminated amine donor + 3-[(1S)-cyclohex-3-en-1-yl)]-2-oxopropanoate <-> L-3-cyclohex-2'-enylalanine + a deaminated amine donor  (intracellular)

148. MNXR62457_i
   H(+) + 2 CoA + CO(2) + salinosporamide A <-> chloroethylmalonyl-CoA + L-3-cyclohex-2'-enylalanine + acetyl-CoA(4-)  (intracellular)
   Genes: MetaCyc_GHVN_5954_MONOMER

149. MNXR21672_i, EC 1.1.1.-
   NADH(2-) + 4-chloro-crotonyl-CoA + CO(2) <-> chloroethylmalonyl-CoA + NAD(+)  (intracellular)
   Genes: MetaCyc_GHVN_3255_MONOMER

150. MNXR63156_i, EC 1.2.1.10
   H(+) + NADH(2-) + isobutyryl-CoA <-> CoA + isobutyraldehyde + NAD(+)  (intracellular)
   Genes: MetaCyc_GHVN_3402_MONOMER

151. MNXR23444_i, EC 1.14.99.40
   H(+) + NADH(2-) + FMNH2 + dioxygen <-> 5,6-dimethylbenzimidazole + D-erythrose 4-phosphate(2-) + unknown + NAD(+)  (intracellular)

152. MNXR20946_i
   inosine + chorismate(2-) + unknown <-> futalosine  (intracellular)
   Genes: MetaCyc_GHVN_362_MONOMER

153. MNXR20947_i
   cyclic dehypoxanthinylfutalosinate <-> unknown + 1,4-dihydroxy-6-naphthoate  (intracellular)
   Genes: MetaCyc_GHVN_704_MONOMER

154. MNXR62185_i, EC 2.5.1.-
   H(+) + 1,4-dihydroxy-6-naphthoate + all-trans-Octaprenyl diphosphate <-> diphosphate(3-) + CO(2) + 2-demethylmenaquinol-8  (intracellular)

155. MNXR710_i, EC 2.1.1.163
   H(+) + S-adenosyl-L-homocysteine + menaquinol-8 <-> S-adenosyl-L-methionine + 2-demethylmenaquinol-8  (intracellular)
   Genes: MetaCyc_GHVN_375_MONOMER or MetaCyc_GHVN_5138_MONOMER

156. S-adenosyl-L-methionine:(E)-prop-1-ene-1,2,3-tricarboxylate 2'-O-methyltransferase (MNXR441_i), EC 2.1.1.144
   trans-aconitate(3-) + S-adenosyl-L-methionine <-> S-adenosyl-L-homocysteine + (2E)-3-(methoxycarbonyl)pent-2-enedioate(2-)  (intracellular)
   Genes: MetaCyc_GHVN_2389_MONOMER

157. MNXR63742_i
   H(+) + S-adenosyl-L-homocysteine + tacrolimus (anhydrous) <-> 31-O-desmethylFK-506 + S-adenosyl-L-methionine  (intracellular)
   Genes: MetaCyc_GHVN_862_MONOMER or MetaCyc_GHVN_1383_MONOMER or MetaCyc_GHVN_5351_MONOMER

158. MNXR57397_i, EC 2.1.1.187
   H(+) + N1-methylguanine745 in 23S rRNA + S-adenosyl-L-homocysteine <-> guanine745 in 23S rRNA + S-adenosyl-L-methionine  (intracellular)
   Genes: MetaCyc_GHVN_1040_MONOMER

159. R02961 (MNXR19359_i), EC 2.1.1.72
   H(+) + DNA-6-Methyl-Amino-Purines + S-adenosyl-L-homocysteine <-> DNA-Adenines + S-adenosyl-L-methionine  (intracellular)
   Genes: MetaCyc_GHVN_6065_MONOMER

160. MNXR19361_i, EC 2.1.1.77
   H(+) + S-adenosyl-L-homocysteine + a protein L-β-isoaspartate α-methyl ester <-> S-adenosyl-L-methionine + a [protein]-L-β-isoaspartate  (intracellular)
   Genes: MetaCyc_GHVN_6049_MONOMER

161. MNXR37817_i, EC 2.1.1.133
   S-adenosyl-L-homocysteine + cobalt-precorrin-5A <-> S-adenosyl-L-methionine + cobalt-precorrin-4  (intracellular)
   Genes: MetaCyc_GHVN_669_MONOMER or MetaCyc_GHVN_4366_MONOMER

162. MNXR37816_i, EC 2.1.1.131
   H(+) + S-adenosyl-L-methionine + cobalt-precorrin-3 <-> S-adenosyl-L-homocysteine + cobalt-precorrin-4  (intracellular)
   Genes: MetaCyc_GHVN_997_MONOMER or MetaCyc_GHVN_4367_MONOMER

163. RXN-13826
   precorrin-7: C44H52N4O14 + S-adenosyl-L-methionine <-> precorrin-8X(7-) + S-adenosyl-L-homocysteine + 2 H(+)  (intracellular)
   Genes: MetaCyc_GHVN_4365_MONOMER

164. RXN-13824
   precorrin-6B + S-adenosyl-L-methionine <-> precorrin-7: C44H52N4O14 + S-adenosyl-L-homocysteine + CO(2) + 3 H(+)  (intracellular)
   Genes: MetaCyc_GHVN_4365_MONOMER

165. MNXR57541_i, EC 2.1.1.221
   H(+) + S-adenosyl-L-homocysteine + N1-methylguanine9 in tRNA <-> guanine9 in tRNA + S-adenosyl-L-methionine  (intracellular)
   Genes: MetaCyc_GHVN_1662_MONOMER

166. MNXR57540_i, EC 2.1.1.228
   H(+) + S-adenosyl-L-homocysteine + N1-methylguanine37 in tRNA <-> guanine37 in tRNA + S-adenosyl-L-methionine  (intracellular)
   Genes: MetaCyc_GHVN_1662_MONOMER

167. MNXR24116_i
   H(+) + S-adenosyl-L-homocysteine + a [protein]-N5-methyl-L-glutamine <-> S-adenosyl-L-methionine + a [protein]-L-glutamine  (intracellular)
   Genes: MetaCyc_GHVN_1612_MONOMER

168. MNXR24277_i
   S-adenosyl-L-homocysteine + a methylated ribosomal protein L11 <-> S-adenosyl-L-methionine + a non-methylated ribosomal protein L11  (intracellular)
   Genes: MetaCyc_GHVN_4009_MONOMER

169. MNXR49698_i, EC 2.1.1.-
   S-adenosyl-L-homocysteine + a methylated methyl acceptor <-> S-adenosyl-L-methionine + a demethylated methyl acceptor  (intracellular)

170. MNXR57577_i, EC 4.1.99.17
   3 H(+) + 5'-deoxyadenosine + formate + L-methionine zwitterion + 4-amino-2-methyl-5-phosphonatomethylpyrimidine(2-) + carbon monoxide <-> S-adenosyl-L-methionine + 5-amino-1-(5-phosphonato-D-ribosyl)imidazol-3-ium  (intracellular)
   Genes: MetaCyc_GHVN_584_MONOMER

171. MNXR49040_i, EC 2.8.1.6
   H(+) + biotin + 2 5'-deoxyadenosine + 2 L-methionine zwitterion + an unsulfurated sulfur acceptor <-> dethiobiotin(1-) + 2 S-adenosyl-L-methionine + S-sulfanyl-[acceptor]  (intracellular)
   Genes: MetaCyc_GHVN_1964_MONOMER

172. MNXR49618_i
   an L-cysteine desulfurase + S-sulfanyl-[acceptor] <-> an [L-cysteine desulfurase]-S-sulfanyl-L-cysteine + a sulfur acceptor  (intracellular)
   Genes: MetaCyc_GHVN_1539_MONOMER or MetaCyc_GHVN_2379_MONOMER

173. MNXR24160_i, EC 2.8.1.7
   L-cysteine zwitterion + an L-cysteine desulfurase <-> L-alanine zwitterion + an [L-cysteine desulfurase]-S-sulfanyl-L-cysteine  (intracellular)
   Genes: MetaCyc_GHVN_1539_MONOMER or MetaCyc_GHVN_2379_MONOMER

174. MNXR22265_i
   AMP + an L-cysteine desulfurase + a thiocarboxy-adenylated-[ThiS-Protein] <-> an [L-cysteine desulfurase]-S-sulfanyl-L-cysteine + a carboxy-adenylated-[ThiS sulfur-carrier protein]  (intracellular)

175. MNXR22178_i, EC 2.8.1.11
   a carboxy-adenylated small subunit of molybdopterin synthase + an [L-cysteine desulfurase]-S-sulfanyl-L-cysteine <-> a thiocarboxylated small subunit of molybdopterin synthase + AMP + an L-cysteine desulfurase  (intracellular)

176. MNXR63500_i, EC 2.8.1.12
   2 a small subunit of molybdopterin synthase + molybdopterin(3-) <-> 2 a thiocarboxylated small subunit of molybdopterin synthase + precursor Z + H2O  (intracellular)
   Genes: MetaCyc_GHVN_6280_MONOMER

177. MNXR9544_i, EC 4.1.99.18
   diphosphate(3-) + precursor Z <-> GTP  (intracellular)
   Genes: MetaCyc_GHVN_6269_MONOMER

178. MNXR24016_i
   a ThiI sulfur-carrier protein + AMP + a thiocarboxy-adenylated-[ThiS-Protein] <-> a [ThiI sulfur-carrier protein]-S-sulfanylcysteine + a carboxy-adenylated-[ThiS sulfur-carrier protein]  (intracellular)

179. MNXR49832_i, EC 2.8.1.7
   L-cysteine zwitterion + a [ThiI sulfur-carrier protein]-L-cysteine <-> a [ThiI sulfur-carrier protein]-S-sulfanylcysteine + L-alanine zwitterion  (intracellular)
   Genes: MetaCyc_GHVN_1539_MONOMER or MetaCyc_GHVN_2379_MONOMER

180. MNXR62633_i, EC 2.8.1.7
   H(+) + L-cysteine zwitterion + a sulfur acceptor <-> L-alanine zwitterion + S-sulfanyl-[acceptor]  (intracellular)
   Genes: MetaCyc_GHVN_1539_MONOMER or MetaCyc_GHVN_2379_MONOMER

181. MNXR24017_i, EC 2.7.7.73
   diphosphate(3-) + a carboxy-adenylated-[ThiS sulfur-carrier protein] <-> a ThiS sulfur-carrier protein + ATP  (intracellular)

182. MNXR24802_i, EC 2.8.1.10
   2-iminoacetate + 1-deoxy-D-xylulose 5-phosphate(2-) + a thiocarboxy-adenylated-[ThiS-Protein] <-> a ThiS sulfur-carrier protein + 2 H2O + (R,Z)- 2-(2-carboxy-4-methylthiazol-5(2H)-ylidene)ethyl phosphate  (intracellular)

183. MNXR62641_i, EC 2.5.1.3
   2 H(+) + 2-Methyl-4-amino-5-hydroxymethylpyrimidine diphosphate + (R,Z)- 2-(2-carboxy-4-methylthiazol-5(2H)-ylidene)ethyl phosphate <-> diphosphate(3-) + CO(2) + thiamine(1+) monophosphate(2-)  (intracellular)
   Genes: MetaCyc_GHVN_589_MONOMER

184. MNXR64045_i, EC 2.3.1.41
   a cis-delta5-C24:1-[acp] + a malonyl-[acp] <-> a cis-delta7-3-oxo-C26:1-[acp] + CO(2) + holo-[acyl-carrier protein]  (intracellular)

185. MNXR64052_i, EC 1.1.1.100
   H(+) + a cis-delta7-3-oxo-C26:1-[acp] + NADPH <-> a cis-delta7-3-hydroxyC26:1-[acp] + NADP(+)  (intracellular)
   Genes: MetaCyc_GHVN_4118_MONOMER

186. MNXR21510_i, EC 1.1.1.100
   H(+) + a 3-oxo-pimelyl-[acp] methyl ester + NADPH <-> a 3R-hydroxypimelyl-[acp] methyl ester + NADP(+)  (intracellular)
   Genes: MetaCyc_GHVN_4118_MONOMER

187. MNXR21511_i, EC 4.2.1.59
   a 3R-hydroxypimelyl-[acp] methyl ester <-> an enoylpimelyl-[acp] methyl ester + H2O  (intracellular)

188. MNXR19616_i, EC 1.1.1.100
   H(+) + NADPH + a 3-oxoacyl-[acp] <-> NADP(+) + a (3R)-3-hydroxyacyl-[acyl-carrier protein]  (intracellular)
   Genes: MetaCyc_GHVN_4118_MONOMER

189. MNXR19611_i, EC 4.2.1.59
   H2O + a trans-2-enoyl-[acyl-carrier protein] <-> a (3R)-3-hydroxyacyl-[acyl-carrier protein]  (intracellular)

190. MNXR24265_i, EC 1.6.5.-
   3 H(+) + methyl-1,4-benzoquinone + NADPH <-> methyl-1,4-benzoquinol + NADP(+)  (intracellular)
   Genes: MetaCyc_GHVN_6186_MONOMER

191. MNXR24442_i, EC 1.1.1.100
   NADPH + a 3-oxo-behenoyl-[acp] <-> NADP(+) + a (R)-3-hydroxybehenoyl-[acp]  (intracellular)
   Genes: MetaCyc_GHVN_4118_MONOMER

192. NADPH:quinone oxidoreductase (MNXR60400_i), EC 1.6.5.10, 1.6.5.2
   H(+) + a quinone + NADPH <-> a quinol + NADP(+)  (intracellular)
   Genes: MetaCyc_GHVN_6186_MONOMER

193. MNXR37177_i, EC 1.1.5.4
   a quinone + (S)-malate <-> a quinol + oxaloacetate  (intracellular)
   Genes: MetaCyc_GHVN_485_MONOMER

194. citrate oxaloacetate-lyase (forming acetate from the pro-S carboxymethyl group of citrate) (MNXR1171_i), EC 4.1.3.6
   citrate <-> acetate + oxaloacetate  (intracellular)
   Genes: ML5_0925 or ML5_4646 or ML5_0706 or ML5_5549

195. O3-acetyl-L-serine:thiosulfate 2-amino-2-carboxyethyltransferase (reducing, L-cysteine-forming) (MNXR15807_i), EC 2.5.1.47, 2.5.1.49, 4.2.99.8
   H(+) + thioredoxin + trioxidosulfanidosulfate(1-) + O-acetyl-L-serine zwitterion <-> thioredoxin disulfide + acetate + L-cysteine zwitterion + HSO(3)(-)  (intracellular)
   Genes: ML5_0328 or ML5_1421

196. O3-Acetyl-L-serine acetate-lyase (adding hydrogen sulfide) (MNXR15376_i), EC 2.5.1.47
   2 H(+) + acetate + L-selenocysteine zwitterion <-> H(+) + O-acetyl-L-serine zwitterion + hydrogen selenide  (intracellular)
   Genes: MetaCyc_GHVN_1441_MONOMER

197. MNXR62703_i
   H(+) + NADPH + glutathioselenol(1-) <-> NADP(+) + glutathione + hydrogen selenide  (intracellular)

198. S-(2-Hydroxyacyl)glutathione hydrolase (MNXR59599_i), EC 3.1.2.6
   H2O + S-(2-hydroxyacyl)glutathione <-> glutathione + 2-hydroxy carboxylate  (intracellular)
   Genes: MetaCyc_GHVN_5195_MONOMER

199. MNXR63158_i, EC 2.5.1.18
   glutathione + 4-hydroxynon-2-enal <-> 4-hydroxy-2-nonenal-glutathione conjugate  (intracellular)
   Genes: MetaCyc_GHVN_692_MONOMER or MetaCyc_GHVN_1724_MONOMER

200. MNXR20437_i, EC 2.5.1.18
   glutathione + RX <-> HX + a glutathione-toxin conjugate  (intracellular)
   Genes: MetaCyc_GHVN_692_MONOMER or MetaCyc_GHVN_1724_MONOMER

201. MNXR61974_i, EC 2.5.1.18
   H(+) + 2,4-dinitrophenyl-S-glutathione + Cl(-) <-> 1-chloro-2,4-dinitrobenzene + glutathione  (intracellular)
   Genes: MetaCyc_GHVN_692_MONOMER or MetaCyc_GHVN_1724_MONOMER

202. MNXR23659_i, EC 2.3.2.2
   hypoglycin A + glutathione <-> hypoglycin B + L-cysteinylglycine  (intracellular)
   Genes: MetaCyc_GHVN_5364_MONOMER

203. MNXR62701_i
   H(+) + NADPH + selenodiglutathione(2-) <-> H(+) + NADP(+) + glutathione + glutathioselenol(1-)  (intracellular)

204. MNXR62674_i, EC 1.8.4.9
   3 H(+) + selenous acid + AMP + glutathione disulfide(2-) <-> 2 H(+) + adenosine 5'-phosphoselenate + 2 glutathione  (intracellular)

205. MNXR64024_i, EC 1.1.1.100
   H(+) + a cis,cis-delta5,23-3-oxo-C42:2-[acp] + NADPH <-> a cis,cis-delta5,23-3-hydroxyC42:2-[acp] + NADP(+)  (intracellular)
   Genes: MetaCyc_GHVN_4118_MONOMER

206. MNXR64017_i, EC 1.1.1.100
   H(+) + a cis,cis-delta15,33-3-oxo-C52:2-[acp] + NADPH <-> a cis,cis-delta15,33-3-hydroxy C52:2-[acp] + NADP(+)  (intracellular)
   Genes: MetaCyc_GHVN_4118_MONOMER

207. MNXR23932_i, EC 1.1.1.100
   H(+) + a 3-oxo-stearoyl-[acp] + NADPH <-> a (R)-3-hydroxystearoyl-[acp] + NADP(+)  (intracellular)

208. MNXR23933_i, EC 4.2.1.59
   a trans-octadec-2-enoyl-[acp] + H2O <-> a (R)-3-hydroxystearoyl-[acp]  (intracellular)

209. MNXR64056_i, EC 1.1.1.100
   H(+) + a cis,cis-delta7,25-3-oxo-C44:2-[acp] + NADPH <-> a cis,cis-delta7,25-3-hydroxyC44:2-[acp] + NADP(+)  (intracellular)
   Genes: MetaCyc_GHVN_4118_MONOMER

210. MNXR62742_i, EC 1.1.1.100
   H(+) + NADPH + a 3-oxo-docosapentaenoyl [acp] <-> NADP(+) + 3R-hydroxy-docosapentaenoyl [acp]  (intracellular)

211. MNXR20969_i, EC 1.1.1.100
   H(+) + a 3-oxo-cis-Δ9-hexadecenoyl-[acp] + NADPH <-> a 3R-hydroxy cis Δ9-hexadecenoyl-[acp] + NADP(+)  (intracellular)

212. MNXR20970_i, EC 4.2.1.59
   a 3R-hydroxy cis Δ9-hexadecenoyl-[acp] <-> a trans-Δ3-cis-Δ9-hexadecenoyl-[acp] + H2O  (intracellular)

213. MNXR20971_i, EC 1.3.1.10
   H(+) + a trans-Δ3-cis-Δ9-hexadecenoyl-[acp] + NADPH <-> NADP(+) + a palmitoleoyl-[acp]  (intracellular)

214. MNXR37888_i, EC 3.1.2.14
   H2O + a palmitoleoyl-[acp] <-> H(+) + holo-[acyl-carrier protein] + palmitoleate  (intracellular)
   Genes: MetaCyc_GHVN_4590_MONOMER or MetaCyc_GHVN_5672_MONOMER

215. MNXR64020_i, EC 2.3.1.41
   a cis-delta11-3-oxo-C30:1-[acp] + CO(2) + holo-[acyl-carrier protein] <-> a cis-delta9-C28:1-[acp] + a malonyl-[acp]  (intracellular)

216. MNXR64009_i, EC 2.3.1.41
   a cis-delta17-C36:1-[acp] + a malonyl-[acp] <-> a cis-delta19-3-oxo-C38:1-[acp] + CO(2) + holo-[acyl-carrier protein]  (intracellular)

217. MNXR64012_i, EC 1.1.1.100
   H(+) + a cis-delta19-3-oxo-C38:1-[acp] + NADPH <-> a cis-delta19-3-hydroxyC38:1-[acp] + NADP(+)  (intracellular)
   Genes: MetaCyc_GHVN_4118_MONOMER

218. MNXR23864_i, EC 1.1.1.100
   H(+) + NADPH + a 3-oxo-hexanoyl-[acp] <-> an (R)-3-hydroxyhexanoyl-[acp] + NADP(+)  (intracellular)

219. MNXR23865_i, EC 4.2.1.59
   H2O + a trans hex-2-enoyl-[acp] <-> an (R)-3-hydroxyhexanoyl-[acp]  (intracellular)

220. MNXR64086_i, EC 1.1.1.100
   H(+) + a cis-delta17-3-oxo-C36:1-[acp] + NADPH <-> a cis-delta17-3-hydroxyC36:1-[acp] + NADP(+)  (intracellular)

221. MNXR62733_i, EC 1.1.1.100
   H(+) + NADPH + 3-oxo-eicosatrienoyl-CoA <-> NADP(+) + 3-hydroxy-eicosatrienoyl-CoA  (intracellular)
   Genes: MetaCyc_GHVN_4118_MONOMER

222. MNXR23861_i, EC 1.1.1.100
   H(+) + NADPH + an acetoacetyl-[acp] <-> NADP(+) + a (R)-3-hydroxybutanoyl-[acp]  (intracellular)
   Genes: MetaCyc_GHVN_4118_MONOMER

223. MNXR20006_i, EC 4.2.1.59
   H2O + a crotonyl-[acp] <-> a (R)-3-hydroxybutanoyl-[acp]  (intracellular)

224. MNXR62989_i, EC 1.1.1.100
   H(+) + NADPH + 3-oxo-docosapentaenoyl-CoA <-> NADP(+) + 3-hydroxy-docosapentaenoyl-CoA  (intracellular)
   Genes: MetaCyc_GHVN_4118_MONOMER

225. reduced-riboflavin:NADP+ oxidoreductase (MNXR2261_i), EC 1.5.1.30, 1.5.1.41
   2 H(+) + riboflavin + NADPH <-> H(+) + reduced riboflavin + NADP(+)  (intracellular)
   Genes: MetaCyc_GHVN_1043_MONOMER or MetaCyc_GHVN_2528_MONOMER or MetaCyc_GHVN_4493_MONOMER or MetaCyc_GHVN_5874_MONOMER or MetaCyc_GHVN_5977_MONOMER

226. RXN-14014
   (4S)-4-hydroxy-2,3,4,5-tetrahydro-(2S)-dipicolinate + NADPH + H(+) <-> (S)-2,3,4,5-tetrahydrodipicolinate(2-) + NADP(+) + H2O  (intracellular)
   Genes: MetaCyc_GHVN_1774_MONOMER

227. MNXR62515_i, EC 1.17.1.-
   H(+) + an NDP-4-dehydro-6-deoxy-α-D-glucose + NADPH <-> an NDP-4-dehydro-2,6-dideoxy-α-D-glucose + H2O + NADP(+)  (intracellular)
   Genes: MetaCyc_GHVN_4491_MONOMER

228. MNXR24132_i, EC 1.3.1.10
   H(+) + a trans-Δ3-cis-Δ5-dodecenoyl-[acp] + NADPH <-> a cis-Δ5-dodecenoyl-[acp] + NADP(+)  (intracellular)

229. MNXR37315_i, EC 2.3.1.41
   a 3-oxo-cis-Δ7-tetradecenoyl-[acp] + CO(2) + holo-[acyl-carrier protein] <-> a cis-Δ5-dodecenoyl-[acp] + a malonyl-[acp]  (intracellular)
   Genes: MetaCyc_GHVN_846_MONOMER or MetaCyc_GHVN_3635_MONOMER or MetaCyc_GHVN_4459_MONOMER or MetaCyc_GHVN_4460_MONOMER or MetaCyc_GHVN_4579_MONOMER or MetaCyc_GHVN_4597_MONOMER or MetaCyc_GHVN_4731_MONOMER or MetaCyc_GHVN_4956_MONOMER or MetaCyc_GHVN_4957_MONOMER or MetaCyc_GHVN_4962_MONOMER or MetaCyc_GHVN_4965_MONOMER or MetaCyc_GHVN_5669_MONOMER or MetaCyc_GHVN_5809_MONOMER or MetaCyc_GHVN_5812_MONOMER or MetaCyc_GHVN_5908_MONOMER or MetaCyc_GHVN_5950_MONOMER or MetaCyc_GHVN_5951_MONOMER or MetaCyc_GHVN_5952_MONOMER or MetaCyc_GHVN_5954_MONOMER or MetaCyc_GHVN_5956_MONOMER or MetaCyc_GHVN_5957_MONOMER or MetaCyc_GHVN_5958_MONOMER or MetaCyc_GHVN_5960_MONOMER or MetaCyc_GHVN_5961_MONOMER or MetaCyc_GHVN_5965_MONOMER

230. MNXR36837_i, EC 2.3.1.41
   CO(2) + a 3-oxoacyl-[acp] + holo-[acyl-carrier protein] <-> a 2,3,4-saturated fatty acyl-[acp] + a malonyl-[acp]  (intracellular)

231. MNXR20330_i, EC 1.3.1.9
   H(+) + NADH(2-) + a trans-2-enoyl-[acyl-carrier protein] <-> a 2,3,4-saturated fatty acyl-[acp] + NAD(+)  (intracellular)

232. MNXR20331_i, EC 1.3.1.10
   H(+) + a trans-2-enoyl-[acyl-carrier protein] + NADPH <-> NADP(+) + a 2,3,4-saturated fatty acyl-[acp]  (intracellular)

233. MNXR9994_i, EC 1.1.1.201
   H(+) + 3alpha,12alpha-dihydroxy-7-oxo-5beta-cholanate + NADPH <-> 7-epicholate + NADP(+)  (intracellular)

234. 12beta-hydroxysteroid:NADP+ 12-oxidoreductase (MNXR6898_i), EC 1.1.1.238
   H(+) + 3alpha,7alpha-dihydroxy-12-oxo-5beta-cholanate + NADPH <-> 3alpha,7alpha,12beta-trihydroxy-5beta-cholanate + NADP(+)  (intracellular)

235. 3alpha,7alpha,12alpha-trihydroxy-5beta-cholanate:NADP+ 12-oxidoreductase (MNXR7088_i), EC 1.1.1.176
   H(+) + 3alpha,7alpha-dihydroxy-12-oxo-5beta-cholanate + NADPH <-> cholate + NADP(+)  (intracellular)

236. MNXR21502_i, EC 1.1.1.-
   H(+) + NADH(2-) + 3-dehydrocholate <-> cholate + NAD(+)  (intracellular)

237. 3alpha,7alpha,12alpha-Trihydroxy-5beta-cholanate:NAD+ 7-oxidoreductase (MNXR6858_i), EC 1.1.1.159
   H(+) + NADH(2-) + 3alpha,12alpha-dihydroxy-7-oxo-5beta-cholanate <-> cholate + NAD(+)  (intracellular)

238. glycine:NAD+ oxidoreductase (deaminating) (MNXR7278_i), EC 1.4.1.1, 1.4.1.10
   H2O + glycine + NAD(+) <-> H(+) + NADH(2-) + NH4(+) + glyoxylate  (intracellular)
   Genes: MetaCyc_GHVN_5244_MONOMER

239. MNXR3074_i, EC 4.1.3.1
   D-threo-isocitrate(3-) <-> succinate(2-) + glyoxylate  (intracellular)

240. MNXR62931_i, EC 1.4.3.19
   H(+) + 2-iminoacetate + H2O <-> NH4(+) + glyoxylate  (intracellular)

241. sarcosine:oxygen oxidoreductase (deaminating) (MNXR8029_i), EC 1.4.3.19
   H2O + sarcosine + dioxygen <-> hydrogen peroxide + methylammonium + glyoxylate  (intracellular)
   Genes: MetaCyc_GHVN_588_MONOMER

242. N-ethylglycine:oxygen oxidoreductase (deaminating) (MNXR8030_i), EC 1.4.3.19
   H2O + N-ethylglycine zwitterion + dioxygen <-> hydrogen peroxide + glyoxylate + ethylamine  (intracellular)
   Genes: MetaCyc_GHVN_588_MONOMER

243. MNXR21397_i, EC 6.3.1.-
   H(+) + diphosphate(3-) + N-acetylmuramoyl-L-alanyl-D-isoglutaminyl-N-(β-D-asparaginyl)-L-lysyl-D-alanyl-D-alanine-diphosphoundecaprenyl-N-acetylglucosamine + AMP <-> N-acetylmuramoyl-L-alanyl-D-isoglutaminyl-N-(β-D-asparatyl)-L-lysyl-D-alanyl-D-alanine-diphosphoundecaprenyl-N-acetylglucosamine + NH4(+) + ATP  (intracellular)
   Genes: MetaCyc_GHVN_5026_MONOMER

244. MNXR24226_i
   H(+) + NH4(+) <-> NH4(+)  (intracellular)

245. MNXR20390_i, EC 2.1.2.10
   a [glycine-cleavage complex H protein] N6-aminomethyldihydrolipoyl-L-lysine + (6S)-5,6,7,8-tetrahydrofolate <-> a [glycine-cleavage complex H protein] N6-dihydrolipoyl-L-lysine + NH4(+) + (6R)-5,10-methylenetetrahydrofolate  (intracellular)
   Genes: MetaCyc_GHVN_3759_MONOMER or MetaCyc_GHVN_4423_MONOMER

246. MNXR23378_i, EC 1.8.1.4
   H(+) + NADH(2-) + a [glycine-cleavage complex H protein] N6-lipoyl-L-lysine <-> a [glycine-cleavage complex H protein] N6-dihydrolipoyl-L-lysine + NAD(+)  (intracellular)
   Genes: MetaCyc_GHVN_3756_MONOMER

247. RXN-13872
   NAD(+) <-> cyclic ADP-ribose: C15H20N5O13P2 + nicotinamide  (intracellular)

248. RXN-13873
   cyclic ADP-ribose: C15H20N5O13P2 + H2O <-> ADP-D-ribose + H(+)  (intracellular)

249. S-(hydroxymethyl)mycothiol:NAD+ oxidoreductase (MNXR3463_i), EC 1.1.1.306
   H(+) + NADH(2-) + S-formylmycothiol <-> S-(hydroxymethyl)mycothiol + NAD(+)  (intracellular)
   Genes: MetaCyc_GHVN_5194_MONOMER

250. MNXR22760_i, EC 1.1.1.306
   formaldehyde + mycothiol <-> S-(hydroxymethyl)mycothiol  (intracellular)

251. MNXR23954_i, EC 1.3.1.9
   H(+) + NADH(2-) + a trans hexadecenoyl-[acp] <-> a palmitoyl-[acp] + NAD(+)  (intracellular)

252. MNXR63788_i, EC 2.3.1.41
   H(+) + a palmitoyl-[acp] + malonyl-CoA <-> a 3-oxo-stearoyl-[acp] + CoA + CO(2)  (intracellular)
   Genes: MetaCyc_GHVN_846_MONOMER or MetaCyc_GHVN_3635_MONOMER or MetaCyc_GHVN_4459_MONOMER or MetaCyc_GHVN_4460_MONOMER or MetaCyc_GHVN_4579_MONOMER or MetaCyc_GHVN_4597_MONOMER or MetaCyc_GHVN_4731_MONOMER or MetaCyc_GHVN_4956_MONOMER or MetaCyc_GHVN_4957_MONOMER or MetaCyc_GHVN_4962_MONOMER or MetaCyc_GHVN_4965_MONOMER or MetaCyc_GHVN_5669_MONOMER or MetaCyc_GHVN_5809_MONOMER or MetaCyc_GHVN_5812_MONOMER or MetaCyc_GHVN_5908_MONOMER or MetaCyc_GHVN_5950_MONOMER or MetaCyc_GHVN_5951_MONOMER or MetaCyc_GHVN_5952_MONOMER or MetaCyc_GHVN_5954_MONOMER or MetaCyc_GHVN_5956_MONOMER or MetaCyc_GHVN_5957_MONOMER or MetaCyc_GHVN_5958_MONOMER or MetaCyc_GHVN_5960_MONOMER or MetaCyc_GHVN_5961_MONOMER or MetaCyc_GHVN_5965_MONOMER

253. RXN3O-1803
   a palmitoyl-[acp] + a malonyl-[acp] <-> a 3-oxo-stearoyl-[acp] + CO(2) + holo-[acyl-carrier protein]  (intracellular)

254. MNXR64084_i, EC 2.3.1.41
   a cis-delta15-C34:1-[acp] + a malonyl-[acp] <-> a cis-delta17-3-oxo-C36:1-[acp] + CO(2) + holo-[acyl-carrier protein]  (intracellular)

255. MNXR37413_i, EC 2.3.1.41
   a 3-oxo-pimelyl-[acp] methyl ester + CO(2) + holo-[acyl-carrier protein] <-> a glutaryl-[acp] methyl ester + a malonyl-[acp]  (intracellular)

256. MNXR21508_i, EC 1.3.1.10
   H(+) + an enoylglutaryl-[acp] methyl ester + NADPH <-> a glutaryl-[acp] methyl ester + NADP(+)  (intracellular)

257. MNXR32099_i, EC 1.3.1.54
   H(+) + NADPH + precorrin-6A <-> NADP(+) + precorrin-6B  (intracellular)
   Genes: MetaCyc_GHVN_4358_MONOMER

258. RXN-14023
   glycolaldehyde + H(+) + NADPH <-> ethylene glycol + NADP(+)  (intracellular)
   Genes: MetaCyc_GHVN_1062_MONOMER or MetaCyc_GHVN_1063_MONOMER or MetaCyc_GHVN_1240_MONOMER or MetaCyc_GHVN_1249_MONOMER or MetaCyc_GHVN_1250_MONOMER or MetaCyc_GHVN_1738_MONOMER or MetaCyc_GHVN_1958_MONOMER or MetaCyc_GHVN_2283_MONOMER or MetaCyc_GHVN_2325_MONOMER or MetaCyc_GHVN_2361_MONOMER or MetaCyc_GHVN_2424_MONOMER or MetaCyc_GHVN_3244_MONOMER or MetaCyc_GHVN_3269_MONOMER or MetaCyc_GHVN_4432_MONOMER

259. MNXR62516_i, EC 1.2.1.-
   H(+) + H(+) + apo-4'-lycopenoate + NADPH <-> apo-4'-lycopenal + H2O + NADP(+)  (intracellular)
   Genes: MetaCyc_GHVN_1062_MONOMER or MetaCyc_GHVN_1063_MONOMER or MetaCyc_GHVN_1240_MONOMER or MetaCyc_GHVN_1249_MONOMER or MetaCyc_GHVN_1250_MONOMER or MetaCyc_GHVN_1738_MONOMER or MetaCyc_GHVN_1958_MONOMER or MetaCyc_GHVN_2283_MONOMER or MetaCyc_GHVN_2325_MONOMER or MetaCyc_GHVN_2361_MONOMER or MetaCyc_GHVN_2424_MONOMER or MetaCyc_GHVN_3244_MONOMER or MetaCyc_GHVN_3269_MONOMER or MetaCyc_GHVN_4432_MONOMER